# cell > motility > eukaryotes > flagellar associated proteins

Organism: Chlamydomonas reinhardtii
Source: MapMan bin assignment (MapMan 3, JGI v5.5)

Genes assigned to this bin (92):
- CHLRE_01g004157v5 (uncharacterized protein)
- CHLRE_01g005850v5 (uncharacterized protein)
- CHLRE_01g022750v5 (uncharacterized protein)
- CHLRE_02g077750v5 (uncharacterized protein)
- CHLRE_02g077800v5 (uncharacterized protein)
- CHLRE_02g077850v5 (uncharacterized protein)
- CHLRE_02g081050v5 (uncharacterized protein)
- CHLRE_02g091700v5 (uncharacterized protein)
- CHLRE_02g111300v5 (uncharacterized protein)
- CHLRE_02g141350v5 (uncharacterized protein)
- CHLRE_02g145850v5 (uncharacterized protein)
- CHLRE_02g147100v5 (uncharacterized protein)
- CHLRE_03g156700v5 (uncharacterized protein)
- CHLRE_03g185050v5 (uncharacterized protein)
- CHLRE_03g204450v5 (uncharacterized protein)
- CHLRE_04g218100v5 (uncharacterized protein)
- CHLRE_04g224250v5 (uncharacterized protein)
- CHLRE_05g233050v5 (uncharacterized protein)
- CHLRE_05g242050v5 (uncharacterized protein)
- CHLRE_06g249900v5 (uncharacterized protein)
- CHLRE_06g257250v5 (uncharacterized protein)
- CHLRE_06g268650v5 (uncharacterized protein)
- CHLRE_06g271150v5 (uncharacterized protein)
- CHLRE_06g297700v5 (uncharacterized protein)
- CHLRE_06g298400v5 (uncharacterized protein)
- CHLRE_06g303200v5 (uncharacterized protein)
- CHLRE_06g303350v5 (uncharacterized protein)
- CHLRE_07g321400v5 (uncharacterized protein)
- CHLRE_07g322550v5 (uncharacterized protein)
- CHLRE_08g358528v5 (uncharacterized protein)
- CHLRE_08g359600v5 (uncharacterized protein)
- CHLRE_08g362019v5 (uncharacterized protein)
- CHLRE_08g362050v5 (uncharacterized protein)
- CHLRE_08g364931v5 (uncharacterized protein)
- CHLRE_08g365100v5 (uncharacterized protein)
- CHLRE_08g365150v5 (uncharacterized protein)
- CHLRE_08g365200v5 (uncharacterized protein)
- CHLRE_08g365300v5 (uncharacterized protein)
- CHLRE_08g366450v5 (uncharacterized protein)
- CHLRE_08g366500v5 (uncharacterized protein)
- CHLRE_08g367550v5 (uncharacterized protein)
- CHLRE_08g372350v5 (uncharacterized protein)
- CHLRE_08g374850v5 (uncharacterized protein)
- CHLRE_08g374900v5 (uncharacterized protein)
- CHLRE_09g386736v5 (uncharacterized protein)
- CHLRE_09g390949v5 (uncharacterized protein)
- CHLRE_09g393450v5 (uncharacterized protein)
- CHLRE_09g394200v5 (uncharacterized protein)
- CHLRE_09g395250v5 (uncharacterized protein)
- CHLRE_09g396800v5 (uncharacterized protein)
- CHLRE_09g397000v5 (uncharacterized protein)
- CHLRE_09g397050v5 (uncharacterized protein)
- CHLRE_09g399400v5 (uncharacterized protein)
- CHLRE_09g403900v5 (uncharacterized protein)
- CHLRE_09g407250v5 (uncharacterized protein)
- CHLRE_10g420800v5 (uncharacterized protein)
- CHLRE_10g422350v5 (uncharacterized protein)
- CHLRE_10g427850v5 (uncharacterized protein)
- CHLRE_10g431150v5 (uncharacterized protein)
- CHLRE_10g433800v5 (uncharacterized protein)
- CHLRE_10g457331v5 (uncharacterized protein)
- CHLRE_10g458600v5 (uncharacterized protein)
- CHLRE_10g461150v5 (uncharacterized protein)
- CHLRE_12g495250v5 (uncharacterized protein)
- CHLRE_12g497200v5 (uncharacterized protein)
- CHLRE_12g502000v5 (uncharacterized protein)
- CHLRE_12g509800v5 (uncharacterized protein)
- CHLRE_12g515200v5 (uncharacterized protein)
- CHLRE_12g518050v5 (uncharacterized protein)
- CHLRE_12g518550v5 (uncharacterized protein)
- CHLRE_12g531800v5 (uncharacterized protein)
- CHLRE_12g536600v5 (uncharacterized protein)
- CHLRE_12g556300v5 (uncharacterized protein)
- CHLRE_13g562250v5 (uncharacterized protein)
- CHLRE_13g584400v5 (uncharacterized protein)
- CHLRE_14g624900v5 (uncharacterized protein)
- CHLRE_14g632350v5 (uncharacterized protein)
- CHLRE_16g656200v5 (uncharacterized protein)
- CHLRE_16g680342v5 (uncharacterized protein)
- CHLRE_16g685573v5 (uncharacterized protein)
- CHLRE_16g687966v5 (uncharacterized protein)
- CHLRE_16g690750v5 (uncharacterized protein)
- CHLRE_17g697750v5 (uncharacterized protein)
- CHLRE_17g704300v5 (uncharacterized protein)
- CHLRE_17g706250v5 (uncharacterized protein)
- CHLRE_17g708000v5 (uncharacterized protein)
- CHLRE_17g708750v5 (uncharacterized protein)
- CHLRE_17g723900v5 (uncharacterized protein)
- CHLRE_17g737100v5 (uncharacterized protein)
- CHLRE_17g743647v5 (uncharacterized protein)
- CHLRE_17g743747v5 (uncharacterized protein)
- CHLRE_18g749797v5 (uncharacterized protein)

Identifier: 31.6.1.10
Parent bin: cell > motility > eukaryotes
